Organism: Flagellimonas flava. Proteins placed by automatic annotation (unreviewed entries).

Member: UDP-glucose--hexose-1-phosphate uridylyltransferase (EC 2.7.7.12). Genes: SAMN04488116_2877 (A0A1M5NMB8)
  alpha-D-galactose 1-phosphate + UDP-alpha-D-glucose = alpha-D-glucose 1-phosphate + UDP-alpha-D-galactose [RHEA:13989]
Member: UDP-glucose 4-epimerase (EC 5.1.3.2). Genes: SAMN04488116_2054 (A0A1M5LRH1)
  UDP-alpha-D-glucose = UDP-alpha-D-galactose [RHEA:22168]

Pathway: galactose metabolism (carbohydrate metabolism) in Flagellimonas flava.
